Pathway: alpha-Linolenic acid metabolism - Flavobacteriaceae bacterium AU392
KEGG pathway fbq00592
Organism: Flavobacteriaceae bacterium AU392 (Prokaryotes > Bacteria > Bacteroidota > unclassified Flavobacteriaceae)
Projected from a reference pathway through KEGG orthologs, so not all of it need apply to this organism.
Class: Metabolism > Lipid metabolism

Reactions:
  3-Oxo-OPC8-CoA => OPC6-CoA. OPC6-CoA + Acetyl-CoA <=> CoA + 3-Oxo-OPC8-CoA (R07891, EC 2.3.1.16). Catalysed by acetyl-CoA acyltransferase: D1817_07020.
  3-Oxo-OPC6-CoA => OPC4-CoA. OPC4-CoA + Acetyl-CoA <=> CoA + 3-Oxo-OPC6-CoA (R07895, EC 2.3.1.16). Catalysed by acetyl-CoA acyltransferase: D1817_07020.
  3-Oxo-OPC4-CoA => (+)-7-Isojasmonic acid CoA. (+)-7-Isojasmonic acid CoA + Acetyl-CoA <=> CoA + 3-Oxo-OPC4-CoA (R07899, EC 2.3.1.16). Catalysed by acetyl-CoA acyltransferase: D1817_07020.
